E-cadherin signaling pathway
Rattus rattus, Rat Genome Database Pathway Ontology annotations

E-cadherin or the epithelial cadherin encoded by the Cdh1 gene, is a member of the classical cadherin family and among the best studied cadherin pathway. Deregulation of the pathway has been associated with several forms of cancer.

Identifier: PW:0000992
Parent terms: is a classical cadherin signaling pathway
Evidence codes: ISO sequence orthology

Genes annotated directly: ISO from PID (73):
Abi1, Actn1, Ajuba, Akt1, Akt2, Ap1m1, Aqp3, Aqp5, Arf6, Camsap3, Casr, Ccnd1, Cdc42, Cdh1, Crk, Csnk2a1, Csnk2a2, Csnk2b, Ctnna1, Ctnnb1, Ctnnd1, Cttn, Cyfip2, Diaph1, Dlg1,
Efna1, Egf, Egfr, Enah, Epha2, Exoc4, Fmn1, Fyn, Git1, Hgf, Igf1, Iqgap1, Itgae, Itgb7, Jup, Kifc3, Klhl20, Lima1, Lpp, Met, Mgat3, Myl2, Myo6, Nck1, Nckap1,
Nectin2, Nme1, Pik3ca, Pik3r1, Pip5k1a, Pip5k1c, Plcg1, Plekha7, Rac1, Rap1a, Rap1b, Rapgef1, Rhoa, Rock1, Src, Stx4, Tiam1, Tjp1, Vasp, Vav2, Vcl, Wasf2, Zyx
